Purine synthesis in Citrobacter portucalensis P10159
Subsystem of AGORA2 Citrobacter portucalensis P10159, a genome-scale metabolic model of Citrobacter portucalensis P10159, version 2.01. It holds 13 reactions and 12 genes.

1. adenylsuccinate lyase, EC 4.3.2.2
   N6-(1,2-Dicarboxyethyl)-AMP <-> AMP + Fumarate  (cytosol)
   Genes: Citrobacter_portucalensis_P10159__.RAST.CDS.804
   Rhea 16856; KEGG R01083; MetaNetX MNXR95493

2. adenylosuccinate lyase, EC 4.3.2.2
   (S)-2-[5-Amino-1-(5-phospho-D-ribosyl)imidazole-4-carboxamido]succinate <-> 5-Amino-1-(5-Phospho-D-ribosyl)imidazole-4-carboxamide + Fumarate  (cytosol)
   Genes: Citrobacter_portucalensis_P10159__.RAST.CDS.804
   MetaNetX MNXR95494

3. Phosphoribosylaminoimidazolecarboxamide Formyltransferase, EC 2.1.2.3
   10-Formyltetrahydrofolate + 5-Amino-1-(5-Phospho-D-ribosyl)imidazole-4-carboxamide <-> 5-Formamido-1-(5-phospho-D-ribosyl)imidazole-4-carboxamide + 5,6,7,8-Tetrahydrofolate  (cytosol)
   Genes: Citrobacter_portucalensis_P10159__.RAST.CDS.3068 and Citrobacter_portucalensis_P10159__.RAST.CDS.3068
   Rhea 22195; KEGG R04560; MetaNetX MNXR95639

4. IMP Cyclohydrolase, EC 2.1.2.3, 3.5.4.10
   H2O + IMP <-> 5-Formamido-1-(5-phospho-D-ribosyl)imidazole-4-carboxamide  (cytosol)
   Genes: Citrobacter_portucalensis_P10159__.RAST.CDS.3068 and Citrobacter_portucalensis_P10159__.RAST.CDS.3068
   Rhea 18448; KEGG R01127; MetaNetX MNXR100783

5. Glutamine Phosphoribosyldiphosphate Amidotransferase, EC 2.4.2.14
   L-glutamine + H2O + 5-Phospho-alpha-D-ribose 1-diphosphate -> L-glutamate + Diphosphate + 5-Phospho-beta-D-ribosylamine  (cytosol)
   Genes: Citrobacter_portucalensis_P10159__.RAST.CDS.4353
   Rhea 14908; KEGG R01072; MetaNetX MNXR100287

6. phosphoribosylglycinamide synthetase, EC 6.3.4.13
   ATP + Glycine + 5-Phospho-beta-D-ribosylamine -> ADP + N1-(5-Phospho-D-ribosyl)glycinamide + H+ + phosphate  (cytosol)
   Genes: Citrobacter_portucalensis_P10159__.RAST.CDS.3067
   MetaNetX MNXR69784

7. phosphoribosylglycinamide formyltransferase, irreversible, EC 2.1.2.2
   10-Formyltetrahydrofolate + N1-(5-Phospho-D-ribosyl)glycinamide -> N2-Formyl-N1-(5-phospho-D-ribosyl)glycinamide + H+ + 5,6,7,8-Tetrahydrofolate  (cytosol)
   Genes: Citrobacter_portucalensis_P10159__.RAST.CDS.4211
   MetaNetX MNXR2551

8. Phosphoribosylformylglycinamidine Synthase, EC 6.3.5.3
   ATP + N2-Formyl-N1-(5-phospho-D-ribosyl)glycinamide + L-glutamine + H2O -> ADP + 2-(Formamido)-N1-(5-phospho-D-ribosyl)acetamidine + L-glutamate + H+ + phosphate  (cytosol)
   Genes: Citrobacter_portucalensis_P10159__.RAST.CDS.4095 and unknown gene and Citrobacter_portucalensis_P10159__.RAST.CDS.4095
   MetaNetX MNXR103165

9. phosphoribosylaminoimidazole synthase, EC 6.3.3.1
   ATP + 2-(Formamido)-N1-(5-phospho-D-ribosyl)acetamidine -> ADP + 5-amino-1-(5-phospho-D-ribosyl)imidazole + 2 H+ + phosphate  (cytosol)
   Genes: Citrobacter_portucalensis_P10159__.RAST.CDS.4212
   MetaNetX MNXR103157

10. Phosphoribosylaminoimidazole carboxylase, EC 4.1.1.21
   5-amino-1-(5-phospho-D-ribosyl)imidazole + ATP + Bicarbonate -> 5-amino-1-(5-phospho-D-ribosyl)imidazole-4-carboxylate + ADP + H+ + phosphate  (cytosol)
   Genes: Citrobacter_portucalensis_P10159__.RAST.CDS.1577 and Citrobacter_portucalensis_P10159__.RAST.CDS.1576
   MetaNetX MNXR79878

11. phosphoribosylaminoimidazolesuccinocarboxamide synthase, EC 6.3.2.6
   5-amino-1-(5-phospho-D-ribosyl)imidazole-4-carboxylate + L-aspartate + ATP -> (S)-2-[5-Amino-1-(5-phospho-D-ribosyl)imidazole-4-carboxamido]succinate + ADP + H+ + phosphate  (cytosol)
   Genes: Citrobacter_portucalensis_P10159__.RAST.CDS.4228
   MetaNetX MNXR103158

12. GAR transformylase-T, EC 2.1.2.-
   ATP + Formate + N1-(5-Phospho-D-ribosyl)glycinamide -> ADP + N2-Formyl-N1-(5-phospho-D-ribosyl)glycinamide + H+ + phosphate  (cytosol)
   Genes: Citrobacter_portucalensis_P10159__.RAST.CDS.4901
   MetaNetX MNXR2552

13. Insosine Kinase, EC 2.7.1.73
   ATP + Inosine -> ADP + H+ + IMP  (cytosol)
   Genes: Citrobacter_portucalensis_P10159__.RAST.CDS.1612
   Rhea 21143; KEGG R01131; MetaNetX MNXR100845

Genes: Citrobacter_portucalensis_P10159__.RAST.CDS.804, Citrobacter_portucalensis_P10159__.RAST.CDS.3068, Citrobacter_portucalensis_P10159__.RAST.CDS.1577, Citrobacter_portucalensis_P10159__.RAST.CDS.1576, Citrobacter_portucalensis_P10159__.RAST.CDS.4211, Citrobacter_portucalensis_P10159__.RAST.CDS.4901, Citrobacter_portucalensis_P10159__.RAST.CDS.4353, Citrobacter_portucalensis_P10159__.RAST.CDS.1612, Citrobacter_portucalensis_P10159__.RAST.CDS.3067, Citrobacter_portucalensis_P10159__.RAST.CDS.4212, Citrobacter_portucalensis_P10159__.RAST.CDS.4228, Citrobacter_portucalensis_P10159__.RAST.CDS.4095